gluconeogenesis I

Organism: Solanum pennellii
Source: SpennelliiCyc enzyme list, placed on PMN pathways by enzyme name (computationally predicted pathway/genome database)

Identifier: GLUCONEO-PWY
Pathway class: Gluconeogenesis
Linked pathways: (S)-malate -> acetyl-CoA + H2O + glyoxylate => H+ + (S)-malate + coenzyme A
Evidence in the reference record: experimental

Summary (from the reference record of this pathway):
Gluconeogenesis is the generation of glucose from non-sugar carbon substrates like pyruvate, lactate, glycerol and a variety of amino acids. The conversion of amino acids into sugars occurs through the release of acetyl-CoA during their oxidation (e.g. fatty acid β-oxidation II (peroxisome)), which is then converted into oxaloacetate via the glyoxylate cycle. Pyruvate orthophosphate dikinase (PPDK), which catalyzes the conversion of pyruvate into phosphoenolpyruvate (PEP), is known for its role in C4 photosynthesis but has no established function in C3 plants. In Arabidopsis thaliana, one gene is thought to encode this enzyme. It has been proposed that it might provide a source of PEP to gluconeogenesis although this remains to be ascertained [PMID 16915520]. Although many of the steps in the gluconeogenesis pathways are shared with those of the glycolysis IV (plant cytosol), gluconeogenesis cannot be considered as a reversible occurrence of glycolysis because the three irreversible steps in glycolysis are bypassed in gluconeogenesis. Indeed, this mechanism ensures that both pathways do not function at the same time. One of these bypasses is the conversion step from fructose 1,6-bisphosphate to β-D-fructofuranose 6-phosphate: the glycolytic reaction is irreversibly catalyzed by phosphofructokinase, whereas, in gluconeogenesis, this is performed by a fructose-1.6-bisphosphatase. Further details concerning the regulation of gluconeogenesis/glycolysis can be found in. Note: The existence of this pathway in poplar has been computationally predicted. A preliminary review by a curator, based on various criteria, indicates that the pathway might be relevant in poplar. Nevertheless, the existence of this pathway in poplar has not been experimentally verified. For more information on the pathway please refer to the corresponding PlantCyc pathway linked to this page.

Reactions in order:
1. (S)-malate + NAD+ <=> oxaloacetate + NADH + H+ (EC 1.1.1.37; MALATE-DEH-RXN)
   enzyme: malate dehydrogenase, encoded by Sopen12g023110, Sopen01g048850, Sopen02g014570, Sopen07g030880, Sopen08g020180, Sopen03g019880, Sopen09g033050, Sopen09g034050, Sopen03g034980, Sopen03g039820, Sopen11g003850, Sopen01g036440, Sopen05g028500, Sopen12g003380, Sopen12g005970
2. oxaloacetate + ATP <=> CO2 + phosphoenolpyruvate + ADP (EC 4.1.1.49; PEPCARBOXYKIN-RXN)
   enzyme: phosphoenolpyruvate carboxykinase (ATP), encoded by Sopen12g030140, Sopen12g030150, Sopen12g030160, Sopen04g005040, Sopen04g005050, Sopen04g030640, Sopen04g030650, Sopen05g033510
3. (S)-malate + NAD+ => pyruvate + CO2 + NADH (EC 1.1.1.38; 1.1.1.39-RXN)
   no enzyme is linked to this step in the database
4. (S)-malate + NADP+ => pyruvate + CO2 + NADPH (EC 1.1.1.40; MALIC-NADP-RXN)
   enzyme: malate dehydrogenase, encoded by Sopen12g023110, Sopen01g048850, Sopen02g014570, Sopen07g030880, Sopen08g020180, Sopen03g019880, Sopen09g033050, Sopen09g034050, Sopen03g034980, Sopen03g039820, Sopen11g003850, Sopen01g036440, Sopen05g028500, Sopen12g003380, Sopen12g005970
5. H2O + pyruvate + ATP <=> 2 H+ + phosphate + phosphoenolpyruvate + AMP (EC 2.7.9.2; PEPSYNTH-RXN)
   no enzyme is linked to this step in the database
   follows step 3
6. phosphoenolpyruvate + H2O <=> 2-phospho-D-glycerate (EC 4.2.1.11; 2PGADEHYDRAT-RXN)
   enzyme: enolase, encoded by Sopen06g033040, Sopen01g042480, Sopen09g003760, Sopen09g013190, Sopen03g033590, Sopen10g034960, Sopen01g020660
   follows step 2
7. 2-phospho-D-glycerate <=> 3-phospho-D-glycerate (EC 5.4.2.12; 3PGAREARR-RXN)
   enzyme: 2,3-bisphosphoglycerate-independent phosphoglycerate mutase, encoded by Sopen07g023400, Sopen06g001330
8. 3-phospho-D-glycerate + ATP <=> 3-phospho-D-glyceroyl phosphate + ADP (EC 2.7.2.3; PHOSGLYPHOS-RXN)
   enzyme: phosphoglycerate kinase, encoded by Sopen07g034750, Sopen07g034760, Sopen09g002930
9. H+ + 3-phospho-D-glyceroyl phosphate + NADH <=> D-glyceraldehyde 3-phosphate + phosphate + NAD+ (EC 1.2.1.12; GAPOXNPHOSPHN-RXN)
   enzyme: glyceraldehyde-3-phosphate dehydrogenase, encoded by Sopen06g028200, Sopen06g033430, Sopen12g031540, Sopen02g004990, Sopen03g030190, Sopen10g001490, Sopen04g004210, Sopen04g036260, Sopen05g001830, Sopen05g006020, Sopen05g009560
10. glycerone phosphate <=> D-glyceraldehyde 3-phosphate (EC 5.3.1.1; TRIOSEPISOMERIZATION-RXN)
   enzyme: triose-phosphate isomerase, encoded by Sopen01g053180, Sopen04g005690, Sopen10g024790, Sopen06g001470
   follows step 11
11. glycerone phosphate + D-glyceraldehyde 3-phosphate <=> β-D-fructofuranose 1,6-bisphosphate (EC 4.1.2.13; F16ALDOLASE-RXN)
   enzyme: fructose-bisphosphate aldolase, encoded by Sopen02g013330, Sopen07g034090, Sopen01g052510, Sopen02g029140, Sopen09g003990, Sopen10g024250, Sopen10g033050, Sopen05g004440, Sopen06g013360
   follows step 9
12. β-D-fructofuranose 1,6-bisphosphate + H2O => β-D-fructofuranose 6-phosphate + phosphate (EC 3.1.3.11; F16BDEPHOS-RXN; location: periplasm (sensu Gram-negative Bacteria), cytosol)
   enzyme: fructose-1,6-bisphosphatase, encoded by Sopen01g042140, Sopen12g029130, Sopen01g048390, Sopen09g006630, Sopen10g015610, Sopen04g027300, Sopen10g036130, Sopen10g036140
13. β-D-fructofuranose 6-phosphate <=> α-D-glucose 6-phosphate (EC 5.3.1.9; PGLUCISOM-RXN)
   enzyme: glucose-6-phosphate isomerase, encoded by Sopen00g007090, Sopen04g030080, Sopen12g006150

Genes (70): Sopen12g023110, Sopen01g048850, Sopen02g014570, Sopen07g030880, Sopen08g020180, Sopen03g019880, Sopen09g033050, Sopen09g034050, Sopen03g034980, Sopen03g039820, Sopen11g003850, Sopen01g036440, Sopen05g028500, Sopen12g003380, Sopen12g005970, Sopen12g030140, Sopen12g030150, Sopen12g030160, Sopen04g005040, Sopen04g005050, Sopen04g030640, Sopen04g030650, Sopen05g033510, Sopen06g033040, Sopen01g042480, Sopen09g003760, Sopen09g013190, Sopen03g033590, Sopen10g034960, Sopen01g020660, Sopen07g023400, Sopen06g001330, Sopen07g034750, Sopen07g034760, Sopen09g002930, Sopen06g028200, Sopen06g033430, Sopen12g031540, Sopen02g004990, Sopen03g030190, Sopen10g001490, Sopen04g004210, Sopen04g036260, Sopen05g001830, Sopen05g006020, Sopen05g009560, Sopen01g053180, Sopen04g005690, Sopen10g024790, Sopen06g001470, Sopen02g013330, Sopen07g034090, Sopen01g052510, Sopen02g029140, Sopen09g003990, Sopen10g024250, Sopen10g033050, Sopen05g004440, Sopen06g013360, Sopen01g042140, Sopen12g029130, Sopen01g048390, Sopen09g006630, Sopen10g015610, Sopen04g027300, Sopen10g036130, Sopen10g036140, Sopen00g007090, Sopen04g030080, Sopen12g006150
